A KEGG organism pathway
Organism: Rahnella aquatilis CIP 78.65 = ATCC 33071 (Prokaryotes > Bacteria > Enterobacteria > Rahnella)
Projected from a reference pathway through KEGG orthologs, so not all of it need apply to this organism.

## Reaction sequence 1 (genes listed for only part of it)
1. Sulfur-carrier protein => Adenylyl-[sulfur-carrier protein]. Sulfur-carrier protein + ATP <=> Adenylyl-[sulfur-carrier protein] + Diphosphate (R07459, EC 2.7.7.73). Catalysed by sulfur carrier protein ThiS adenylyltransferase: Rahaq2_4237.
2. Adenylyl-[sulfur-carrier protein] => Thiocarboxy-[sulfur-carrier protein]. [Enzyme]-S-sulfanylcysteine + Adenylyl-[sulfur-carrier protein] + Reduced acceptor <=> AMP + Thiocarboxy-[sulfur-carrier protein] + [Enzyme]-cysteine + Acceptor (R07461, EC 2.8.1.4). Catalysed by tRNA uracil 4-sulfurtransferase: Rahaq2_3447.
3. New starting compound: L-Tyrosine => Iminoglycine. L-Tyrosine + S-Adenosyl-L-methionine + Reduced acceptor <=> Iminoglycine + 4-Cresol + 5'-Deoxyadenosine + L-Methionine + Acceptor (R10246, EC 4.1.99.19). Catalysed by 2-iminoacetate synthase: Rahaq2_4240.
4. 1-Deoxy-D-xylulose 5-phosphate + Iminoglycine + Thiocarboxy-[sulfur-carrier protein] => 2-[(2R,5Z)-2-Carboxy-4-methylthiazol-5(2H)-ylidene]ethyl phosphate. 1-Deoxy-D-xylulose 5-phosphate + Iminoglycine + Thiocarboxy-[sulfur-carrier protein] <=> 2-[(2R,5Z)-2-Carboxy-4-methylthiazol-5(2H)-ylidene]ethyl phosphate + Sulfur-carrier protein + 2 H2O (R10247, EC 2.8.1.10). Catalysed by thiazole synthase: Rahaq2_4239.
5. 2-[(2R,5Z)-2-Carboxy-4-methylthiazol-5(2H)-ylidene]ethyl phosphate => 2-(2-Carboxy-4-methylthiazol-5-yl)ethyl phosphate. Reaction R09977. No gene is listed for this step.
6. New starting compound: Aminoimidazole ribotide => 4-Amino-2-methyl-5-(phosphooxymethyl)pyrimidine. Aminoimidazole ribotide + S-Adenosyl-L-methionine <=> 4-Amino-2-methyl-5-(phosphooxymethyl)pyrimidine + 5'-Deoxyadenosine + L-Methionine + Formate + CO (R03472, EC 4.1.99.17). Catalysed by phosphomethylpyrimidine synthase: Rahaq2_4235.
7. 4-Amino-2-methyl-5-(phosphooxymethyl)pyrimidine => 4-Amino-5-hydroxymethyl-2-methylpyrimidine diphosphate. ATP + 4-Amino-2-methyl-5-(phosphooxymethyl)pyrimidine <=> ADP + 4-Amino-5-hydroxymethyl-2-methylpyrimidine diphosphate (R04509, EC 2.7.4.7). Catalysed by hydroxymethylpyrimidine/phosphomethylpyrimidine kinase: Rahaq2_1135.
8. 4-Amino-5-hydroxymethyl-2-methylpyrimidine diphosphate + 2-(2-Carboxy-4-methylthiazol-5-yl)ethyl phosphate => Thiamin monophosphate. 4-Amino-5-hydroxymethyl-2-methylpyrimidine diphosphate + 2-(2-Carboxy-4-methylthiazol-5-yl)ethyl phosphate <=> Thiamin monophosphate + Diphosphate + CO2 (R10712, EC 2.5.1.3). Catalysed by thiamine-phosphate pyrophosphorylase: Rahaq2_4236.
9. Thiamin monophosphate => Thiamin diphosphate. ATP + Thiamin monophosphate <=> ADP + Thiamin diphosphate (R00617, EC 2.7.4.16). Catalysed by thiamine-monophosphate kinase: Rahaq2_3453.

## Reaction sequence 2
1. 5-(2-Hydroxyethyl)-4-methylthiazole => 4-Methyl-5-(2-phosphooxyethyl)thiazole. ATP + 5-(2-Hydroxyethyl)-4-methylthiazole <=> ADP + 4-Methyl-5-(2-phosphooxyethyl)thiazole (R04448, EC 2.7.1.50). Catalysed by hydroxyethylthiazole kinase: Rahaq2_1134.
2. New starting compound: 4-Amino-5-hydroxymethyl-2-methylpyrimidine => 4-Amino-2-methyl-5-(phosphooxymethyl)pyrimidine. ATP + 4-Amino-5-hydroxymethyl-2-methylpyrimidine <=> ADP + 4-Amino-2-methyl-5-(phosphooxymethyl)pyrimidine (R03471, EC 2.7.1.49). Catalysed by hydroxymethylpyrimidine/phosphomethylpyrimidine kinase: Rahaq2_1135.
3. 4-Amino-2-methyl-5-(phosphooxymethyl)pyrimidine => 4-Amino-5-hydroxymethyl-2-methylpyrimidine diphosphate. Reaction R04509 (Rahaq2_1135), as in step 7 of reaction sequence 1.
4. 4-Amino-5-hydroxymethyl-2-methylpyrimidine diphosphate + 4-Methyl-5-(2-phosphooxyethyl)thiazole => Thiamin monophosphate. 4-Amino-5-hydroxymethyl-2-methylpyrimidine diphosphate + 4-Methyl-5-(2-phosphooxyethyl)thiazole <=> Diphosphate + Thiamin monophosphate (R03223, EC 2.5.1.3). Catalysed by thiamine-phosphate pyrophosphorylase: Rahaq2_4236.

## Further reactions
Thiamin monophosphate => Thiamine. Thiamin monophosphate + H2O <=> Thiamine + Orthophosphate (R02135, EC 3.1.3.1, 3.1.3.100). Catalysed by alkaline phosphatase: Rahaq2_2089; ribosome biogenesis GTPase / thiamine phosphate phosphatase: Rahaq2_0444.
Thiamin diphosphate => Thiamin monophosphate. Thiamin diphosphate + H2O <=> Thiamin monophosphate + Orthophosphate (R00615, EC 3.6.1.-). Catalysed by ribosome biogenesis GTPase / thiamine phosphate phosphatase: Rahaq2_0444.
Thiamin diphosphate => Thiamin triphosphate. Thiamin diphosphate + ADP <=> Thiamin triphosphate + AMP (R11319, EC 2.7.4.3). Catalysed by adenylate kinase: Rahaq2_3385.
Thiamine => Thiamin monophosphate. ATP + Thiamine <=> ADP + Thiamin monophosphate (R02134, EC 2.7.1.89). Catalysed by thiamine kinase: Rahaq2_2965.
D-Glyceraldehyde 3-phosphate + Pyruvate => 1-Deoxy-D-xylulose 5-phosphate. Pyruvate + D-Glyceraldehyde 3-phosphate <=> 1-Deoxy-D-xylulose 5-phosphate + CO2 (R05636, EC 2.2.1.7). Catalysed by 1-deoxy-D-xylulose-5-phosphate synthase: Rahaq2_3450.
[Enzyme]-cysteine + L-Cysteine => [Enzyme]-S-sulfanylcysteine. [Enzyme]-cysteine + L-Cysteine <=> [Enzyme]-S-sulfanylcysteine + L-Alanine (R07460, EC 2.8.1.7). Catalysed by cysteine desulfurase: Rahaq2_1105, Rahaq2_5101.

The pathway described above: Thiamine metabolism - Rahnella aquatilis CIP 78.65 = ATCC 33071
KEGG pathway raq00730
Class: Metabolism > Metabolism of cofactors and vitamins

## Modules complete in this genome
Thiamine biosynthesis, prokaryotes, AIR (+ DXP/tyrosine) => TMP/TPP (M00127)
Thiamine salvage pathway, HMP/HET => TMP (M00899)
